UMP biosynthesis via de novo pathway in Guyparkeria halophila

Class: Pyrimidine metabolism. Proteins placed by automatic annotation (unreviewed entries).

Sub-pathway: (S)-dihydroorotate from bicarbonate
Step 1 of 3: carbamoyl-phosphate synthase (glutamine-hydrolyzing) (EC 6.3.5.5); glutaminase (EC 3.5.1.2). Genes: carA (GM160_06240, A0A6I6D2X1)
  hydrogencarbonate + L-glutamine + 2 ATP + H2O = carbamoyl phosphate + L-glutamate + 2 ADP + phosphate + 2 H(+) [RHEA:18633]
  L-glutamine + H2O = L-glutamate + NH4(+) [RHEA:15889]
Step 1 of 3: carbamoyl-phosphate synthase (glutamine-hydrolyzing) (EC 6.3.5.5); carbamoyl-phosphate synthase (ammonia) (EC 6.3.4.16). Genes: carB (GM160_06235, A0A6I6CVT7)
  hydrogencarbonate + L-glutamine + 2 ATP + H2O = carbamoyl phosphate + L-glutamate + 2 ADP + phosphate + 2 H(+) [RHEA:18633]
  hydrogencarbonate + NH4(+) + 2 ATP = carbamoyl phosphate + 2 ADP + phosphate + 2 H(+) [RHEA:18029]
Step 2 of 3: aspartate carbamoyltransferase (EC 2.1.3.2). Genes: pyrB (GM160_05310, A0A6I6D4S6)
  carbamoyl phosphate + L-aspartate = N-carbamoyl-L-aspartate + phosphate + H(+) [RHEA:20013]
Step 3 of 3: dihydroorotase (EC 3.5.2.3). Genes: pyrC (GM160_06690, A0A6I6CWT4)
  (S)-dihydroorotate + H2O = N-carbamoyl-L-aspartate + H(+) [RHEA:24296]

Sub-pathway: orotate from (S)-dihydroorotate (quinone route)
Step 1 of 1: dihydroorotate dehydrogenase (quinone) (EC 1.3.5.2). Genes: pyrD (GM160_06705, A0A6I6DAM3)
  (S)-dihydroorotate + a quinone = orotate + a quinol [RHEA:30187]

Sub-pathway: UMP from orotate
Step 1 of 2: orotate phosphoribosyltransferase (EC 2.4.2.10). Genes: pyrE (GM160_09880, A0A6I6D0D9)
  orotidine 5'-phosphate + diphosphate = orotate + 5-phospho-alpha-D-ribose 1-diphosphate [RHEA:10380]
Step 2 of 2: orotidine-5'-phosphate decarboxylase (EC 4.1.1.23). Genes: pyrF (GM160_08310, A0A6I6D3S1)
  orotidine 5'-phosphate + H(+) = UMP + CO2 [RHEA:11596]
